Root angle formation: elongation and curvature response

Organism: Oryza longistaminata
Source: Plant Reactome R-OLO-9916190; GO: gravitropism (GO:0009630)

Inferred computationally, by protein orthology, from the curated rice pathway; names of forms and residue numbers follow that pathway's proteins.

Part of: Root gravitropism
Sub-pathways:
- Reactive oxygen species (ROS) homeostasis

Steps (the source gives no order):

Step 1: Expression of OsC3H36
Outputs: OsC3H36 (KN538687.1_FG097)
Compartment: nucleoplasm

Step 2: Expression of OsDrAp2
Outputs: KN538687.1_FG142
Compartment: nucleoplasm

Step 3: Expression of OsDOS
Outputs: OsDOS (KN538755.1_FG007)
Compartment: nucleoplasm

Step 4: cell wall loosening by expansins
Equation: Cell Wall Martix [plant-type cell wall] => XXXG xyloglucan [Golgi lumen] + (1,4-beta-D-glucan) [plant-type cell wall]
Enzyme or catalyst: Expansins [extracellular region], structural constituent of cell wall
Where:
  XXXG xyloglucan = XXXG xylogulcan
  Expansins = any of OsEXPA19 (KN539465.1_FG018), OsEXPA20 (KN539465.1_FG009), OsEXPA3 (KN539699.1_FG002)

Genes (sub-pathways included) (17): KN538687.1_FG097, KN538687.1_FG142, KN538755.1_FG007, KN538919.1_FG012, KN538933.1_FG004, KN538985.1_FG021, KN539124.1_FG002, KN539267.1_FG005, KN539349.1_FG008, KN539465.1_FG009, KN539465.1_FG018, KN539617.1_FG012, KN539699.1_FG002, KN539865.1_FG008, KN540144.1_FG006, KN541021.1_FG001, KN542320.1_FG002
Oryza sativa Japonica Group genes: CPK13, CPK5, RBOHE, RBOHF